# Protein biosynthesis > translation initiation > mRNA loading > mRNA unwinding factor (eIF4A)

Organism: Oryza sativa Kitaake
Source: MapMan bin assignment (PLAZA 5.0)

Genes assigned to this bin (2):
- OsKitaake06g270800
- OsKitaake02g036900

Identifier: 17.4.2.1
Parent bin: Protein biosynthesis > translation initiation > mRNA loading
